S-adenosyl-L-methionine biosynthesis in Chrysochromulina tobinii

Class: Amino-acid biosynthesis. Proteins placed by automatic annotation (unreviewed entries).

Other members. Genes: Ctob_008830 (A0A0M0K532), Ctob_010380 (A0A0M0K7U7)
